Organism: Aeromicrobium erythreum. Proteins placed by automatic annotation (unreviewed entries).

Sub-pathway: D-glyceraldehyde 3-phosphate and glycerone phosphate from D-glucose
Step 2 of 4: glucose-6-phosphate isomerase (EC 5.3.1.9). Genes: pgi (AERYTH_09390, A0A0U4AX24)
  alpha-D-glucose 6-phosphate = beta-D-fructose 6-phosphate [RHEA:11816]
Step 3 of 4: 6-phosphofructokinase (EC 2.7.1.11). Genes: pfkA (AERYTH_00285, A0A0U4C5Q5)
  beta-D-fructose 6-phosphate + ATP = beta-D-fructose 1,6-bisphosphate + ADP + H(+) [RHEA:16109]
Step 4 of 4: fructose-bisphosphate aldolase (EC 4.1.2.13). Genes: AERYTH_13720 (A0A0U4BKK9)
  beta-D-fructose 1,6-bisphosphate = D-glyceraldehyde 3-phosphate + dihydroxyacetone phosphate [RHEA:14729]

Sub-pathway: D-glyceraldehyde 3-phosphate from glycerone phosphate
Step 1 of 1: triose-phosphate isomerase (EC 5.3.1.1). Genes: tpiA (AERYTH_09420, A0A0U4CP66)
  D-glyceraldehyde 3-phosphate = dihydroxyacetone phosphate [RHEA:18585]

Sub-pathway: pyruvate from D-glyceraldehyde 3-phosphate
Step 2 of 5: phosphoglycerate kinase (EC 2.7.2.3). Genes: pgk (AERYTH_09425, A0A0U3TH35)
  (2R)-3-phosphoglycerate + ATP = (2R)-3-phospho-glyceroyl phosphate + ADP [RHEA:14801]
Step 3 of 5: phosphoglycerate mutase (2,3-diphosphoglycerate-dependent) (EC 5.4.2.11); phosphoglycerate mutase (2,3-diphosphoglycerate-independent) (EC 5.4.2.12). Genes: gpmA (AERYTH_01755, A0A0U4CDK3)
  (2R)-2-phosphoglycerate = (2R)-3-phosphoglycerate [RHEA:15901]
Step 4 of 5: phosphopyruvate hydratase (EC 4.2.1.11). Genes: eno (AERYTH_13175, A0A0U4CSG7)
  (2R)-2-phosphoglycerate = phosphoenolpyruvate + H2O [RHEA:10164]
Step 5 of 5: pyruvate kinase (EC 2.7.1.40). Genes: AERYTH_10320 (A0A0U3T2R2)
  pyruvate + ATP = phosphoenolpyruvate + ADP + H(+) [RHEA:18157]

Pathway: glycolysis (carbohydrate degradation) in Aeromicrobium erythreum.
